Molybdopterin biosynthesis in Trypanosoma theileri

Class: Cofactor biosynthesis. Proteins placed by automatic annotation (unreviewed entries).

Other members. Genes: TM35_000241510 (A0A1X0NQX2)
